# NAD Salvage (SMP0401539)

Organism: Escherichia coli (strain ATCC 55124 / KO11)
Category: Metabolite Pathway / Metabolic
Propagated by homology from SMP0000850

## Summary
NAD molecules have a relatively short half-life. NAD can be degraded by enzymes, and the degraded NAD molecule can be recouped by NAD salvage cycles. NAD salvage cycles can be used for recycling degraded NAD products such as nicotinamide and nicotinamide D-ribonucleotide. NAD salvage cycles can also be used for absorption of exogenous NAD+. NAD reacts spontaneously with water resulting in the release of hydrogen ion, AMP and beta-nicotinamide D-ribonucleotide. This enzyme can either interact spontaneously with water resulting in the release of D-ribofuranose 5-phosphate, hydrogen ion and Nacinamide. On the other hand beta-nicotinamide D-ribonucleotide can also react with water through NMN amidohydrolase resulting in ammonium, and Nicotinate beta-D-ribonucleotide. Also it can interact with water spontaneously resulting in the release of phosphate resulting in a Nicotinamide riboside. Niacinamide interacts with water through a nicotinamidase resulting in a release of ammonium and nicotinic acid. Nicotinic acid interacts with water and phosphoribosyl pyrophosphate through an ATP driven nicotinate phosphoribosyltransferase resulting in the release of ADP, pyrophosphate and phosphate and nicotinate beta-D-ribonucleotide. Nicotinamide riboside interacts with an ATP driven NadR DNA-binding transcriptional repressor and NMN adenylyltransferase (Escherichia coli) resulting in a ADP, hydrogen ion and beta-nicotinamide D-ribonucleotide. The latter interacts with ATP and hydrogen ions through NadR DNA-binding transcriptional repressor and NMN adenylyltransferase resulting in pyrophosphate and NAD. Nicotinate beta-D-ribonucleotide is adenylated through the interaction with ATP and a hydrogen ion through a nicotinate-mononucleotide adenylyltransferase resulting in pyrophosphate and Nicotinic acid adenine dinucleotide. Nicotinic acid adenine dinucleotide interacts with L-glutamine and water through an ATP driven NAD synthease, NH3-dependent resulting in AMP, pyrophosphate, hydrogen ion, L-glutamic acid and NAD.

## Reactions among these elements
1. NAD + Water => 2 Hydrogen Ion + Adenosine monophosphate + β-nicotinamide D-ribonucleotide
2. β-nicotinamide D-ribonucleotide + Water => Hydrogen Ion + D-ribofuranose 5-phosphate 	 + Niacinamide

## Genes in the diagram
pagP

## Compounds and other labels in the diagram
Adenosine diphosphate; Adenosine monophosphate; Adenosine triphosphate; Ammonium; D-ribofuranose 5-phosphate 	; Hydrogen Ion; L-Glutamic acid; L-Glutamine; Lipid A; NAD; NADP; Niacinamide; Nicotinamide riboside; nicotinate β-D-ribonucleotide; Nicotinic acid; Nicotinic acid adenine dinucleotide; Phosphate; Phosphoribosyl pyrophosphate; Pyrophosphate; Water; β-nicotinamide D-ribonucleotide